EMBL GEMs Sulfurihydrogenibium subterraneum DSM 15120: Transport
Organism: Sulfurihydrogenibium subterraneum DSM 15120
38 reactions and 15 genes.
The model file names no subsystems; reactions are grouped by the subsystem or pathway that their identifiers have in BiGG, VMH, KEGG or MetaCyc, so a group may be only a fragment of its pathway.

- H+ [extracellular space] + 2-Phosphoglycolate [extracellular space] ⇌ 2-Phosphoglycolate [cytosol] + H+ [cytosol]. 2 Phosphoglycolate transport inout via proton symport, no gene assigned.
- Adenosine [extracellular space] + H+ [extracellular space] → Adenosine [cytosol] + H+ [cytosol]. Adenosine transport in via proton symport, no gene assigned.
- ATP [cytosol] + Calcium [cytosol] + H2O [cytosol] → ADP [cytosol] + H+ [cytosol] + Phosphate [cytosol] + Calcium [extracellular space]. Calcium efflux  via ABC system (EC 3.6.3, 3.6.3.8), encoded by WP_028950517.1.
- Cadmium [cytosol] + H+ [extracellular space] + Potassium [extracellular space] → H+ [cytosol] + Potassium [cytosol] + Cadmium [extracellular space]. Cadminum transport out via antiport, encoded by WP_028951015.1.
- CMP [extracellular space] + H+ [extracellular space] ⇌ CMP [cytosol] + H+ [cytosol]. CMP transport inout via proton symport, no gene assigned.
- Co2+ [cytosol] ⇌ Co2+ [extracellular space]. Cobalt (Co+2) transport via diffusion (extracellular to cytoplasm), no gene assigned.
- ATP [cytosol] + Cu2+ [cytosol] + H2O [cytosol] → ADP [cytosol] + H+ [cytosol] + Phosphate [cytosol] + Cu2+ [extracellular space]. Copper export via ATPase (EC 3.6.3.4), encoded by WP_028950712.1.
- Cys-Gly [extracellular space] + H+ [extracellular space] → Cys-Gly [cytosol] + H+ [cytosol]. Cys Gly transport in via symport, no gene assigned.
- Dodecanoate (n-C12:0) [periplasm] + H+ [periplasm] → Dodecanoate (n-C12:0) [cytosol] + H+ [cytosol]. Dodecanoate transport via proton symport, no gene assigned.
- ATP [cytosol] + H2O [cytosol] + Fe2+ [extracellular space] → ADP [cytosol] + Fe2+ [cytosol] + H+ [cytosol] + Phosphate [cytosol]. Iron (II) transport via ABC system, encoded by WP_037919852.1 or (WP_028951096.1 and WP_037919852.1).
- D-Galactose [extracellular space] + H+ [extracellular space] → D-Galactose [cytosol] + H+ [cytosol]. D galactose transport in via proton symport, no gene assigned.
- Phosphoenolpyruvate [cytosol] + Galactitol [extracellular space] → Galactitol 1-phosphate [cytosol] + Pyruvate [cytosol]. Galactitol transport via PEP:Pyr PTS, no gene assigned.
- D-Glucuronate [extracellular space] + H+ [extracellular space] ⇌ D-Glucuronate [cytosol] + H+ [cytosol]. D-glucuronate transport via proton symport, reversible, no gene assigned.
- ATP [cytosol] + H2O [cytosol] + Beta-1,3/1,4-glucan (Barley, n=6, Glc beta1->3,4 Glc) [extracellular space] → ADP [cytosol] + H+ [cytosol] + Phosphate [cytosol] + Beta-1,3/1,4-glucan (Barley, n=6, Glc beta1->3,4 Glc) [cytosol]. Glucan transport via ATP transporter, no gene assigned.
- Glycogen [extracellular space] → Glycogen [cytosol]. Glycogen transport in, no gene assigned.
- H+ [periplasm] + Hexadecanoate (n-C16:0) [periplasm] → H+ [cytosol] + Hexadecanoate (n-C16:0) [cytosol]. Hexadecanoate transport via proton symport, no gene assigned.
- H+ [extracellular space] + 4-Hydroxyphenylacetate [extracellular space] ⇌ H+ [cytosol] + 4-Hydroxyphenylacetate [cytosol]. Ydroxyphenylacetate transport in via proton symporter, no gene assigned.
- H+ [extracellular space] + Myo-Inositol [extracellular space] ⇌ H+ [cytosol] + Myo-Inositol [cytosol]. Inositol transport in via proton symport, no gene assigned.
- H+ [extracellular space] + D-Mannose 1-phosphate [extracellular space] ⇌ H+ [cytosol] + D-Mannose 1-phosphate [cytosol]. MAN1P transport inout via proton symport, no gene assigned.
- ATP [cytosol] + H2O [cytosol] + L-Methionine [extracellular space] → ADP [cytosol] + H+ [cytosol] + L-Methionine [cytosol] + Phosphate [cytosol]. L-methionine transport via ABC system, no gene assigned.
- ATP [cytosol] + H2O [cytosol] + Magnesium [extracellular space] → ADP [cytosol] + H+ [cytosol] + Magnesium [cytosol] + Phosphate [cytosol]. Magnesium transport via ABC system (EC 3.6.3.2), encoded by WP_051524401.1.
- Magnesium [extracellular space] → Magnesium [cytosol]. Magnesium transport in/out via permease (no H+), encoded by WP_028950438.1.
- ATP [cytosol] + H2O [cytosol] + Molybdate [extracellular space] → ADP [cytosol] + H+ [cytosol] + Molybdate [cytosol] + Phosphate [cytosol]. Molybdate transport via ABC system (EC 3.6.3.29), encoded by (WP_028951262.1 and WP_028951266.1 and WP_028951267.1) or (WP_028951262.1 and WP_028951266.1 and WP_028951267.1 and WP_037919923.1).
- ATP [cytosol] + H2O [cytosol] + Nickel [extracellular space] → ADP [cytosol] + H+ [cytosol] + Nickel [cytosol] + Phosphate [cytosol]. Nickel transport via ABC system (EC 3.6.3.24), no gene assigned.
- Nitrite [cytosol] + Nitrate [extracellular space] → Nitrate [cytosol] + Nitrite [extracellular space]. Nitrate transport in via nitrite antiport, no gene assigned.
- H+ [periplasm] + Undecaprenyl diphosphate galactose-rhamnose-mannose-abequose-acetyl [cytosol] → H+ [cytosol] + Undecaprenyl diphosphate galactose-rhamnose-mannose-abequose-acetyl [periplasm]. O-antigen unit (O5) translocase, no gene assigned.
- Undecaprenyl diphosphate galactose-rhamnose-mannose-abequose-acetyl [periplasm] → Undecaprenyl diphosphate galactose-rhamnose-mannose-abequose-acetyl [extracellular space]. O-antigen unit (O5) translocase, no gene assigned.
- H+ [periplasm] + Octadecanoate (n-C18:0) [periplasm] → H+ [cytosol] + Octadecanoate (n-C18:0) [cytosol]. Octadecanoate transport via proton symport, no gene assigned.
- H+ [periplasm] + Octadecenoate (n-C18:1) [periplasm] → H+ [cytosol] + Octadecenoate (n-C18:1) [cytosol]. Octadecenoate transport via proton symport, no gene assigned.
- H+ [extracellular space] + Phenylacetic acid [extracellular space] ⇌ H+ [cytosol] + Phenylacetic acid [cytosol]. PACt2r, no gene assigned.
- ATP [cytosol] + H2O [cytosol] + Phosphate [extracellular space] → ADP [cytosol] + H+ [cytosol] + 2 Phosphate [cytosol]. Phosphate transport via ABC system (EC 3.6.3.27), encoded by WP_028950618.1 or (WP_028950618.1 and WP_028950619.1 and WP_028950620.1 and WP_037919672.1).
- Sulfur [extracellular space] ⇌ Sulfur [cytosol]. Sulfur diffusion, spontaneous (no gene).
- ATP [cytosol] + H2O [cytosol] + Sulfate [extracellular space] → ADP [cytosol] + H+ [cytosol] + Phosphate [cytosol] + Sulfate [cytosol]. Sulfate transport via ABC system (EC 3.6.3.25), encoded by WP_028951262.1 and WP_028951266.1 and WP_028951267.1 and WP_037919923.1.
- H+ [extracellular space] + Thymine [extracellular space] ⇌ H+ [cytosol] + Thymine [cytosol]. Thymine transport inout via proton symport, no gene assigned.
- ATP [cytosol] + H2O [cytosol] + Thiosulfate [extracellular space] → ADP [cytosol] + H+ [cytosol] + Phosphate [cytosol] + Thiosulfate [cytosol]. Thiosulfate transport via ABC system (EC 3.6.3.25), encoded by WP_028951262.1 and WP_028951266.1 and WP_028951267.1 and WP_037919923.1.
- H+ [periplasm] + Tetradecanoate (n-C14:0) [periplasm] → H+ [cytosol] + Tetradecanoate (n-C14:0) [cytosol]. Tetradecanoate transport via proton symport, no gene assigned.
- Zinc [cytosol] + H+ [extracellular space] + Potassium [extracellular space] → H+ [cytosol] + Potassium [cytosol] + Zinc [extracellular space]. Zinc transport out via antiport, encoded by WP_028951015.1.
- ATP [cytosol] + H2O [cytosol] + Zinc [extracellular space] → ADP [cytosol] + H+ [cytosol] + Phosphate [cytosol] + Zinc [cytosol]. Zinc transport via ABC system (EC 3.6.3.5), no gene assigned.

Genes: WP_028950517.1, WP_028951015.1, WP_028950712.1, WP_037919852.1, WP_028951096.1, WP_051524401.1, WP_028950438.1, WP_028951262.1, WP_028951266.1, WP_028951267.1, WP_037919923.1, WP_028950618.1, WP_028950619.1, WP_028950620.1, WP_037919672.1